Organism: Klebsiella pneumoniae sub pneumoniae MGH 78578 ATCC 700721, genome GCF_000016305.1 (Gammaproteobacteria); 14 of 20 orthologous groups of one pathway present.

- PurD, Phosphoribosylamine-glycine ligase (COG0151; EC 6.3.4.13): KPN_RS23620 (WP_002884357.1, 431 aa)
- PurN, Folate-dependent phosphoribosylglycinamide formyltransferase (COG0299; EC 2.1.2.2): KPN_RS15155 (WP_004145656.1, 213 aa)
- PurT, Formate-dependent phosphoribosylglycinamide formyltransferase (COG0027; EC 2.1.2.-): KPN_RS12750 (WP_002911418.1, 392 aa)
- PurU, Formyltetrahydrofolate hydrolase (COG0788; EC 3.5.1.10): KPN_RS11895 (WP_004151854.1, 280 aa)
- PurL1, Phosphoribosylformylglycinamidine (FGAM) synthase, synthetase domain (COG0046; EC 6.3.5.3): KPN_RS15460 (WP_004185139.1, 1295 aa)
- PurL2, Phosphoribosylformylglycinamidine (FGAM) synthase, glutamine amidotransferase domain (COG0047; EC 6.3.5.3): KPN_RS15460 (WP_004185139.1, 1295 aa)
- PurM, Phosphoribosylaminoimidazole (AIR) synthetase (COG0150; EC 6.3.3.1): KPN_RS15150 (WP_002913836.1, 345 aa)
- PurK, Phosphoribosylaminoimidazole carboxylase (NCAIR synthetase) (COG0026; EC 6.3.4.18): KPN_RS02540 (WP_004143002.1, 355 aa)
- PurE, Phosphoribosylcarboxyaminoimidazole (NCAIR) mutase (COG0041; EC 5.4.99.18): KPN_RS02545 (WP_004151322.1, 169 aa)
- PurB, Adenylosuccinate lyase (COG0015; EC 4.3.2.2): KPN_RS08270 (WP_015958359.1, 450 aa)
- PurH, Phosphoribosylaminoimidazolecarboxamide formyltransferase (AICAR transformylase) (COG0138; EC 2.1.2.3): KPN_RS23625 (WP_015959244.1, 529 aa)
- GuaB, IMP dehydrogenase/GMP reductase (COG0516; EC 1.1.1.205): KPN_RS00575 (WP_004145938.1, 347 aa), KPN_RS15205 (WP_004151980.1, 488 aa)
- GuaA1, GMP synthase, glutamine amidotransferase domain (COG0518; EC 6.3.5.2): KPN_RS09585 (WP_015958443.1, 241 aa), KPN_RS09780 (WP_002905758.1, 245 aa), KPN_RS15200 (WP_004151979.1, 525 aa)
- GuaA2, GMP synthase, PP-ATPase domain/subunit (COG0519; EC 6.3.5.2): KPN_RS15200 (WP_004151979.1, 525 aa)
Not found in this genome: PurF (COG0034), PurS (COG1828), PurC (COG0152), PurP (COG1759), PurO (COG3363), PurA (COG0104)

Pathway or system: Purine biosynthesis.
